L-arabinose degradation via L-ribulose in Bifidobacterium aquikefiri

Class: Carbohydrate degradation. Proteins placed by automatic annotation (unreviewed entries).

Sub-pathway: D-xylulose 5-phosphate from L-arabinose (bacterial route)
Step 1 of 3: L-arabinose isomerase (EC 5.3.1.4). Genes: araA (BAQU_1568, A0A261G341)
  beta-L-arabinopyranose = L-ribulose [RHEA:14821]
